Organism: Roseovarius nubinhibens ISM. Proteins placed by automatic annotation (unreviewed entries).

Sub-pathway: D-alanine from L-alanine
Step 1 of 1: alanine racemase (EC 5.1.1.1). Genes: ISM_15805 (A3SPF5)
  L-alanine = D-alanine [RHEA:20249]

Pathway: D-alanine biosynthesis (amino-acid biosynthesis) in Roseovarius nubinhibens ISM.
